One subsystem of EMBL GEMs Chondromyces crocatus Cm c5, a genome-scale metabolic model of Chondromyces crocatus Cm c5: 8 reactions and 8 genes.
The model file names no subsystems; reactions are grouped by the subsystem or pathway that their identifiers have in BiGG, VMH, KEGG or MetaCyc, so a group may be only a fragment of its pathway.

1. Murein polymerizing transglycosylase
   2 Undecaprenyl-diphospho-N-acetylmuramoyl-(N-acetylglucosamine)-L-ala-D-glu-meso-2,6-diaminopimeloyl-D-ala-D-ala [cytosol] => 2 H+ [cytosol] + 2 Undecaprenyl diphosphate [cytosol] + Two linked disacharide pentapeptide murein units (uncrosslinked, middle of chain) [periplasm]
   Genes: WP_050431856.1 or WP_050433969.1 or WP_082362287.1 or WP_082362527.1 or (WP_050431856.1 and WP_050436101.1)

2. Murein crosslinking transpeptidase 1A:(A2pm->D-ala) (periplasm)
   Two linked disacharide pentapeptide murein units (uncrosslinked, middle of chain) => D-Alanine + Two disacharide linked murein units, pentapeptide crosslinked tetrapeptide (A2pm->D-ala) (middle of chain)  (periplasm)
   Genes: WP_050429117.1 or WP_082362609.1

3. Murein L,D-carboxypeptidase (murein5px4p) (periplasm), EC 3.4.17.13
   H2O + Two disacharide linked murein units, pentapeptide crosslinked tetrapeptide (A2pm->D-ala) (middle of chain) => D-Alanyl-D-alanine + Two disacharide linked murein units, tripeptide crosslinked tetrapeptide (A2pm->D-ala) (middle of chain)  (periplasm)

4. Murein crosslinking transpeptidase 1B:(A2pm->A2pm) (periplasm)
   Two linked disacharide pentapeptide murein units (uncrosslinked, middle of chain) => D-Alanyl-D-alanine + Two disacharide linked murein units, pentapeptide corsslinked tripeptide (A2pm->A2pm) (middle of chain)  (periplasm)
   Genes: WP_050429117.1 or WP_082362609.1

5. Murein L,D-carboxypeptidase (murein5px3p) (periplasm), EC 3.4.17.13
   H2O + Two disacharide linked murein units, pentapeptide corsslinked tripeptide (A2pm->A2pm) (middle of chain) => D-Alanyl-D-alanine + Two disacharide linked murein units, tripeptide crosslinked tripeptide (A2pm->A2pm) (middle of chain)  (periplasm)

6. Murein polymerizing transglycosylase 2 (three linked units)
   Undecaprenyl-diphospho-N-acetylmuramoyl-(N-acetylglucosamine)-L-ala-D-glu-meso-2,6-diaminopimeloyl-D-ala-D-ala [cytosol] + Two linked disacharide pentapeptide murein units (uncrosslinked, middle of chain) [periplasm] => H+ [cytosol] + Undecaprenyl diphosphate [cytosol] + Three linked disacharide pentapeptide murein units (uncrosslinked, middle of chain) [periplasm]
   Genes: WP_050431856.1 or WP_050433570.1 or WP_082362527.1 or (WP_050431856.1 and WP_050436101.1)

7. Murein crosslinking transpeptidase 1A:(A2pm->D-ala) (periplasm)
   Three linked disacharide pentapeptide murein units (uncrosslinked, middle of chain) => 2 D-Alanine + Three disacharide linked murein units (pentapeptide crosslinked tetrapeptide (A2pm->D-ala) tetrapeptide corsslinked tetrapeptide (A2pm->D-ala)) (middle of chain)  (periplasm)
   Genes: WP_050429117.1 or WP_082362609.1

8. Murein D,D-carboxypeptidase (murein5px4px4p) (periplasm), EC 3.4.16.4
   H2O + Three disacharide linked murein units (pentapeptide crosslinked tetrapeptide (A2pm->D-ala) tetrapeptide corsslinked tetrapeptide (A2pm->D-ala)) (middle of chain) => D-Alanine + Three disacharide linked murein units (tetrapeptide crosslinked tetrapeptide (A2pm->D-ala) & tetrapeptide corsslinked tetrapeptide (A2pm->D-ala)) (middle of chain)  (periplasm)

Subsystem: Murein Biosynthesis